pentose phosphate pathway

Organism: Prunus persica
Source: PpersicaCyc enzyme list, placed on PMN pathways by enzyme name (computationally predicted pathway/genome database)

Identifier: PENTOSE-P-PWY
Synonyms: pentose shunt; hexose monophosphate shunt; phosphogluconate pathway; superpathway of oxidative and non-oxidative branches of pentose phosphate pathway
Pathway class: Pentose Phosphate Pathways
Sub-pathways: pentose phosphate pathway (non-oxidative branch); pentose phosphate pathway (oxidative branch) I
Evidence in the reference record: computational

Summary (from the reference record of this pathway):
General Information: The pentose phosphate pathway is an alternative way of oxidizing glucose. This oxidation is coupled with NADPH synthesis. The pathway has two primary reaction sequences: the pentose phosphate pathway (oxidative branch) I and the pentose phosphate pathway (non-oxidative branch). In the former, β-D-glucose 6-phosphate is oxidized to D-ribulose 5-phosphate; this step is the source of reducing equivalents for biosynthesis reactions in the shape of NADPH. The subsequent non-oxidative portion represents a series of transaldolase and transketolase reactions, in which D-ribulose 5-phosphate is converted into β-D-fructofuranose 6-phosphate and D-glyceraldehyde 3-phosphate. As a result this pathway is a source of reducing power and is also important for the conversion of hexoses to pentoses. This pathway is usually understood to be cytosolic. However, it was shown in spinach that the complete set of pentose phosphate pathway enzymes could be found in the chloroplasts of leaf cells, whereas only enzymes covering the first two steps of the pathway could be found in the cytosol [PMID 12228497].

Reaction steps:
[pentose phosphate pathway (oxidative branch) I]
1. D-glucopyranose 6-phosphate + NADP+ => 6-phospho D-glucono-1,5-lactone + NADPH + H+ (EC 1.1.1.49; GLU6PDEHYDROG-RXN)
   enzyme: NADP+-dependent glucose-6-phosphate dehydrogenase, encoded by Prupe.1G222100, Prupe.6G307600, Prupe.3G198600, Prupe.3G300200
2. 6-phospho D-glucono-1,5-lactone + H2O => H+ + D-gluconate 6-phosphate (EC 3.1.1.31; 6PGLUCONOLACT-RXN)
   enzyme: 6-phosphogluconolactonase, encoded by Prupe.2G316300, Prupe.1G289200
3. D-gluconate 6-phosphate + NADP+ => D-ribulose 5-phosphate + CO2 + NADPH (EC 1.1.1.44; RXN-9952)
   enzyme: 6-phosphogluconate dehydrogenase, decarboxylating, encoded by Prupe.5G112300, Prupe.3G245700
[pentose phosphate pathway (non-oxidative branch)]
4. D-ribulose 5-phosphate <=> D-xylulose 5-phosphate (EC 5.1.3.1; RIBULP3EPIM-RXN)
   enzyme: ribulose-phosphate 3-epimerase, encoded by Prupe.5G197000, Prupe.3G303800
5. D-ribulose 5-phosphate <=> D-ribose 5-phosphate (EC 5.3.1.6; RIB5PISOM-RXN)
   enzyme: ribose-5-phosphate isomerase, encoded by Prupe.6G339900, Prupe.6G341500, Prupe.4G102900, Prupe.1G322200
6. D-ribose 5-phosphate + D-xylulose 5-phosphate <=> D-sedoheptulose 7-phosphate + D-glyceraldehyde 3-phosphate (EC 2.2.1.1; 1TRANSKETO-RXN)
   enzyme: transketolase, encoded by Prupe.2G143600
   follows step 4
7. D-sedoheptulose 7-phosphate + D-glyceraldehyde 3-phosphate <=> β-D-fructofuranose 6-phosphate + D-erythrose 4-phosphate (EC 2.2.1.2; TRANSALDOL-RXN)
   enzyme: transaldolase, encoded by Prupe.5G075500, Prupe.1G214200
8. D-erythrose 4-phosphate + D-xylulose 5-phosphate <=> β-D-fructofuranose 6-phosphate + D-glyceraldehyde 3-phosphate (EC 2.2.1.1; 2TRANSKETO-RXN)
   enzyme: transketolase, encoded by Prupe.2G143600

Genes (17): Prupe.1G222100, Prupe.6G307600, Prupe.3G198600, Prupe.3G300200, Prupe.2G316300, Prupe.1G289200, Prupe.5G112300, Prupe.3G245700, Prupe.5G197000, Prupe.3G303800, Prupe.6G339900, Prupe.6G341500, Prupe.4G102900, Prupe.1G322200, Prupe.2G143600, Prupe.5G075500, Prupe.1G214200
